Amino acid metabolism > biosynthesis > glutamate family > histidine > imidazoleglycerol-phosphate dehydratase
Brassica napus, MapMan bin assignment (PLAZA 5.0)

Identifier: 4.1.1.2.6
Parent bin: Amino acid metabolism > biosynthesis > glutamate family > histidine

Genes assigned to this bin (4):
A05p26300, C01p41840, A01p32660, C05p40930
